A KEGG organism pathway
Organism: Aurantimicrobium sp. MWH-Uga1 (Prokaryotes > Bacteria > Actinomycetota > Aurantimicrobium)
The steps and any description are KEGG's general ones. This genome's genes are matched to them by orthology.

Interactions and regulation (reference wiring, genes placed by orthology)
Key: -> activation, -| inhibition, => induced expression, =| repressed expression, --- binding, -+- dissociation, ..> indirect effect, -/- lost interaction, ... state change.
Orthophosphate is linked to senX3 (relation type not given)
senX3 -> regX3 (phosphorylation)
regX3 => pstS3; senX3
mtrB -> mtrA (phosphorylation)
mtrA => dnaA

Genes
senX3 (AURUGA1_01471): Signal-transduction histidine kinase senX3 [K07768; EC 2.7.13.3]
regX3 (AURUGA1_01472): Sensory transduction protein regX3 [K07776]
pstS3 (AURUGA1_01469): Phosphate-binding protein PstS 3 precursor [K02040]
ctaA (AURUGA1_00977): Heme [K02259; EC 1.17.99.9]
degP (AURUGA1_01116): Periplasmic serine endoprotease DegP precursor [K08372; EC 3.4.21.-]
mtrB (AURUGA1_01277): Sensor histidine kinase MtrB [K07654; EC 2.7.13.3]
mtrA (AURUGA1_01278): DNA-binding response regulator MtrA [K07670]
dnaA (AURUGA1_00001): Chromosomal replication initiator protein DnaA [K02313]
vanYB (AURUGA1_00074): D-alanyl-D-alanine carboxypeptidase [K07260; EC 3.4.17.14]
AURUGA1_00398: Citrate lyase subunit beta-like protein [K01644; EC 4.1.3.34]
citE (AURUGA1_01430): Citrate lyase subunit beta-like protein [K01644; EC 4.1.3.34]
AURUGA1_01183: hypothetical protein [K02651]
AURUGA1_01186: Putative conjugal transfer protein [K02283; EC 7.4.2.8]
AURUGA1_01340: Putative conjugal transfer protein [K02283; EC 7.4.2.8]
AURUGA1_01185: hypothetical protein [K12510]
AURUGA1_01339: Bacterial type II secretion system protein F domain protein [K12510]
AURUGA1_01184: Bacterial type II secretion system protein F domain protein [K12511]
glnT (AURUGA1_00554): Glutamine synthetase 3 [K01915; EC 6.3.1.2]
glnA_1 (AURUGA1_00925): Glutamine synthetase 1 [K01915; EC 6.3.1.2]
glnA2 (AURUGA1_00927): putative glutamine synthetase 2 [K01915; EC 6.3.1.2]
glnA_2 (AURUGA1_01416): Glutamine synthetase [K01915; EC 6.3.1.2]
glnA_3 (AURUGA1_01421): Glutamine synthetase [K01915; EC 6.3.1.2]
algD_1 (AURUGA1_01214): GDP-mannose 6-dehydrogenase [K02472; EC 1.1.1.336]
algD_2 (AURUGA1_01237): GDP-mannose 6-dehydrogenase [K02472; EC 1.1.1.336]

Name of this pathway: Two-component system - Aurantimicrobium sp. MWH-Uga1
KEGG pathway auw02020
Class: Environmental Information Processing > Signal transduction
